# Protein translocation > chloroplast > thylakoid membrane Sec1 translocation system > component SecE1

Organism: Setaria viridis
Source: MapMan bin assignment (PLAZA 5.0)

Genes assigned to this bin (1):
- LOC117863954 (uncharacterized LOC117863954)

Identifier: 23.1.5.3
Parent bin: Protein translocation > chloroplast > thylakoid membrane Sec1 translocation system
